FMN biosynthesis in Lactobacillus psittaci DSM 15354

Class: Cofactor biosynthesis. Proteins placed by automatic annotation (unreviewed entries).

Sub-pathway: FMN from riboflavin (ATP route)
Step 1 of 1: riboflavin kinase (EC 2.7.1.26); FAD synthase (EC 2.7.7.2). Genes: FC23_GL000280 (A0A0R1S4V9)
  riboflavin + ATP = FMN + ADP + H(+) [RHEA:14357]
  FMN + ATP + H(+) = FAD + diphosphate [RHEA:17237]
